# Phvul.003G292400 targets

Organism: Phaseolus vulgaris
Source: PlantRegMap
Method: promoter motif matches that lie in conserved elements or pass the FunTFBS conservation filter

Targets with a functional binding site (FunTFBS) (97):
Phvul.004G142200, Phvul.007G070600, Phvul.008G225900, Phvul.005G185000, Phvul.011G030000, Phvul.010G087600, Phvul.010G020100, Phvul.002G167800, Phvul.009G021700, Phvul.005G179000, Phvul.002G270000, Phvul.007G191000, Phvul.008G291800, Phvul.011G056900, Phvul.002G269900, Phvul.006G060700, Phvul.002G019500, Phvul.001G022300, Phvul.007G119700, Phvul.001G160200, Phvul.011G006000, Phvul.002G085600, Phvul.008G119300, Phvul.011G171100, Phvul.001G110200,
Phvul.009G060100, Phvul.007G023500, Phvul.011G056100, Phvul.007G105800, Phvul.009G137000, Phvul.011G210200, Phvul.005G139100, Phvul.002G175000, Phvul.001G019600, Phvul.001G110600, Phvul.006G183100, Phvul.004G131600, Phvul.011G121500, Phvul.004G131500, Phvul.004G176000, Phvul.002G084900, Phvul.006G145300, Phvul.008G107800, Phvul.005G115900, Phvul.011G168900, Phvul.011G177600, Phvul.006G074600, Phvul.001G100200, Phvul.007G029200, Phvul.007G197700,
Phvul.008G176200, Phvul.011G029400, Phvul.007G095300, Phvul.003G275500, Phvul.009G240900, Phvul.010G124600, Phvul.006G199500, Phvul.011G108000, Phvul.007G035000, Phvul.001G009900, Phvul.002G299100, Phvul.009G162100, Phvul.004G070100, Phvul.005G091400, Phvul.005G038800, Phvul.008G001700, Phvul.007G011700, Phvul.008G061000, Phvul.006G189200, Phvul.010G099800, Phvul.011G201300, Phvul.007G014100, Phvul.006G158200, Phvul.010G059700, Phvul.007G034400,
Phvul.007G071000, Phvul.009G154300, Phvul.009G123500, Phvul.007G169300, Phvul.011G061700, Phvul.002G079500, Phvul.002G277200, Phvul.003G266600, Phvul.007G161000, Phvul.008G253300, Phvul.003G128000, Phvul.006G146700, Phvul.005G142900, Phvul.008G007800, Phvul.001G172200, Phvul.010G078100, Phvul.002G318700, Phvul.004G094100, Phvul.009G080800, Phvul.004G060000, Phvul.010G111200, Phvul.001G044500

Targets with a motif in a conserved element (292):
Phvul.007G215400, Phvul.002G292000, Phvul.008G288000, Phvul.006G045600, Phvul.008G107400, Phvul.008G272800, Phvul.001G242500, Phvul.005G021200, Phvul.002G146500, Phvul.009G038700, Phvul.007G186500, Phvul.002G317500, Phvul.007G279300, Phvul.006G200700, Phvul.011G092900, Phvul.011G121000, Phvul.002G280500, Phvul.002G322800, Phvul.003G050400, Phvul.002G152300, Phvul.002G011200, Phvul.003G262600, Phvul.001G083300, Phvul.002G258000, Phvul.009G116100,
Phvul.009G034500, Phvul.003G089800, Phvul.006G221300, Phvul.007G179700, Phvul.003G017200, Phvul.002G246500, Phvul.001G003400, Phvul.011G124500, Phvul.011G029700, Phvul.003G187200, Phvul.002G109500, Phvul.010G089000, Phvul.009G143400, Phvul.011G009900, Phvul.002G122800, Phvul.001G164500, Phvul.007G084500, Phvul.004G126500, Phvul.008G201000, Phvul.007G219200, Phvul.010G075600, Phvul.007G161500, Phvul.009G143800, Phvul.009G216800, Phvul.010G041800,
Phvul.009G058500, Phvul.011G027200, Phvul.002G036700, Phvul.003G113900, Phvul.002G176300, Phvul.008G209600, Phvul.001G211100, Phvul.009G194400, Phvul.007G279800, Phvul.003G025100, Phvul.010G123900, Phvul.002G299800, Phvul.003G180300, Phvul.002G021100, Phvul.008G137500, Phvul.003G147100, Phvul.010G071100, Phvul.006G126000, Phvul.006G173900, Phvul.009G035100, Phvul.008G046700, Phvul.010G140500, Phvul.002G308200, Phvul.008G216700, Phvul.003G043300,
Phvul.002G143900, Phvul.009G204500, Phvul.002G186200, Phvul.009G056800, Phvul.003G282700, Phvul.011G056800, Phvul.002G130100, Phvul.001G038800, Phvul.008G272700, Phvul.005G125000, Phvul.011G214500, Phvul.002G203000, Phvul.001G165300, Phvul.002G059300, Phvul.010G086600, Phvul.006G212000, Phvul.008G001000, Phvul.009G173700, Phvul.011G120900, Phvul.002G027300, Phvul.009G013400, Phvul.011G039000, Phvul.009G239100, Phvul.011G092800, Phvul.005G107100,
Phvul.009G113700, Phvul.002G141900, Phvul.002G018800, Phvul.005G160500, Phvul.003G237800, Phvul.001G009800, Phvul.001G262100, Phvul.001G190400, Phvul.008G232400, Phvul.009G213200, Phvul.001G018000, Phvul.005G113700, Phvul.006G183200, Phvul.003G284100, Phvul.001G207400, Phvul.002G283800, Phvul.006G114600, Phvul.005G017100, Phvul.009G258000, Phvul.011G091700, Phvul.006G060900, Phvul.002G223900, Phvul.001G190700, Phvul.007G224200, Phvul.001G171900,
Phvul.006G182900, Phvul.002G235300, Phvul.007G014700, Phvul.011G182100, Phvul.007G215300, Phvul.005G093800, Phvul.002G270600, Phvul.011G050100, Phvul.009G026000, Phvul.007G007200, Phvul.001G241400, Phvul.008G125700, Phvul.008G098500, Phvul.011G013900, Phvul.006G162100, Phvul.006G215500, Phvul.008G013800, Phvul.007G189900, Phvul.001G089200, Phvul.009G112800, Phvul.002G245300, Phvul.008G179300, Phvul.002G028900, Phvul.004G156300, Phvul.008G278600,
Phvul.002G004400, Phvul.002G076900, Phvul.011G065200, Phvul.009G004700, Phvul.002G168000, Phvul.007G128100, Phvul.011G038000, Phvul.008G049800, Phvul.006G170800, Phvul.008G172700, Phvul.001G212200, Phvul.009G016900, Phvul.010G094400, Phvul.009G121300, Phvul.010G130800, Phvul.001G264100, Phvul.007G218800, Phvul.003G180700, Phvul.008G027800, Phvul.006G059600, Phvul.003G235800, Phvul.007G273500, Phvul.006G148000, Phvul.009G156300, Phvul.004G147800,
Phvul.009G040500, Phvul.010G123100, Phvul.011G126600, Phvul.008G070400, Phvul.003G259100, Phvul.007G127800, Phvul.003G074800, Phvul.008G115200, Phvul.006G094200, Phvul.006G088900, Phvul.011G174000, Phvul.002G058700, Phvul.007G078800, Phvul.009G157500, Phvul.004G064700, Phvul.011G150500, Phvul.007G218200, Phvul.002G141700, Phvul.002G034000, Phvul.007G211300, Phvul.009G084400, Phvul.002G150000, Phvul.011G024500, Phvul.011G112000, Phvul.002G033900,
Phvul.003G130500, Phvul.006G121600, Phvul.007G080200, Phvul.011G073300, Phvul.009G149500, Phvul.003G130200, Phvul.010G157300, Phvul.003G157900, Phvul.007G009400, Phvul.005G120600, Phvul.007G038600, Phvul.001G025000, Phvul.007G101400, Phvul.002G155300, Phvul.007G239400, Phvul.003G162700, Phvul.006G107400, Phvul.002G046800, Phvul.003G233200, Phvul.011G072500, Phvul.004G155900, Phvul.002G241200, Phvul.003G255700, Phvul.011G124800, Phvul.002G088200,
Phvul.002G320400, Phvul.002G168600, Phvul.001G058000, Phvul.010G117100, Phvul.009G106000, Phvul.004G147200, Phvul.002G206300, Phvul.005G027500, Phvul.005G118700, Phvul.003G187800, Phvul.008G070500, Phvul.011G120600, Phvul.008G255700, Phvul.007G091600, Phvul.001G008100, Phvul.008G084100, Phvul.001G210000, Phvul.005G158800, Phvul.010G094600, Phvul.003G082400, Phvul.001G266600, Phvul.009G203000, Phvul.003G139700, Phvul.002G035500, Phvul.003G051300,
Phvul.007G016500, Phvul.009G063200, Phvul.007G180200, Phvul.002G012300, Phvul.009G025200, Phvul.003G167000, Phvul.011G091800, Phvul.006G047200, Phvul.008G257700, Phvul.001G161500, Phvul.003G189900, Phvul.010G138500, Phvul.002G158100, Phvul.005G165300, Phvul.008G043000, Phvul.010G108400, Phvul.011G076800, Phvul.005G035800, Phvul.003G116100, Phvul.006G180400, Phvul.001G266100, Phvul.004G002000, Phvul.011G023700, Phvul.003G155500, Phvul.011G212400,
Phvul.011G150600, Phvul.009G146200, Phvul.003G221700, Phvul.003G026000, Phvul.007G037300, Phvul.007G073300, Phvul.002G247000, Phvul.010G132300, Phvul.011G125400, Phvul.001G137100, Phvul.008G222400, Phvul.002G240700, Phvul.001G176100, Phvul.001G101100, Phvul.010G049300, Phvul.009G130500, Phvul.002G254500
